A KEGG organism pathway
Organism: Paenibacillus amylolyticus (Prokaryotes > Bacteria > Bacilli > Paenibacillus)
Genes are placed on KEGG's reference pathway by orthology. The organism may not use every step.

Reactions
* L-Glutamate <=> Ammonia + 2-Oxoglutarate. L-Glutamate + NADP+ + H2O <=> 2-Oxoglutarate + Ammonia + NADPH + H+ (R00248, EC 1.4.1.13). Catalysed by glutamate synthase (NADPH) small chain: V6668_17605.
* L-Glutamine + 2-Oxoglutarate => L-Glutamate. 2 L-Glutamate + NADP+ <=> L-Glutamine + 2-Oxoglutarate + NADPH + H+ (R00114, EC 1.4.1.13). Catalysed by glutamate synthase (NADPH) small chain: V6668_17605.
* L-Glutamate => L-Glutamine. ATP + L-Glutamate + Ammonia <=> ADP + Orthophosphate + L-Glutamine (R00253, EC 6.3.1.2). Catalysed by glutamine synthetase: glnA (V6668_09265), glnA (V6668_17890).
* L-Glutamine => Ammonia + L-Glutamate. L-Glutamine + H2O <=> L-Glutamate + Ammonia (R00256, EC 3.5.1.2, 6.3.5.5). Catalysed by carbamoyl-phosphate synthase large subunit: carB (V6668_20915); carbamoyl-phosphate synthase small subunit: carA (V6668_20920); phosphoribosylformylglycinamidine synthase subunit PurQ / glutaminase: purQ (V6668_03850).
* L-Glutamine => Carbamoyl phosphate. 2 ATP + L-Glutamine + HCO3- + H2O <=> 2 ADP + Orthophosphate + L-Glutamate + Carbamoyl phosphate (R00575, EC 6.3.5.5). Catalysed by carbamoyl-phosphate synthase large subunit: carB; carbamoyl-phosphate synthase small subunit: carA.
* L-Glutamine => D-Glucosamine 6-phosphate. L-Glutamine + D-Fructose 6-phosphate <=> L-Glutamate + D-Glucosamine 6-phosphate (R00768, EC 2.6.1.16). Catalysed by glutamine---fructose-6-phosphate transaminase (isomerizing): glmS (V6668_26480).
* L-Aspartate => N6-(1,2-Dicarboxyethyl)-AMP. GTP + IMP + L-Aspartate <=> GDP + Orthophosphate + N6-(1,2-Dicarboxyethyl)-AMP (R01135, EC 6.3.4.4). Catalysed by adenylosuccinate synthase: V6668_30180.
* N6-(1,2-Dicarboxyethyl)-AMP => Fumarate. N6-(1,2-Dicarboxyethyl)-AMP <=> Fumarate + AMP (R01083, EC 4.3.2.2). Catalysed by adenylosuccinate lyase: purB (V6668_03835).
* L-Aspartate => N-(L-Arginino)succinate. ATP + L-Citrulline + L-Aspartate <=> AMP + Diphosphate + N-(L-Arginino)succinate (R01954, EC 6.3.4.5). Catalysed by argininosuccinate synthase: V6668_27200.
* N-(L-Arginino)succinate => Fumarate. N-(L-Arginino)succinate <=> Fumarate + L-Arginine (R01086, EC 4.3.2.1). Catalysed by argininosuccinate lyase: argH (V6668_27195).

Name of this pathway: Alanine, aspartate and glutamate metabolism - Paenibacillus amylolyticus
KEGG pathway pamy00250
Class: Metabolism > Amino acid metabolism
